MapMan bin: Cell division > DNA replication > telomere replication > telomere integrity maintenance complex
Species: Spirodela polyrhiza
Database: MapMan bin assignment (MapMan store resource 545)
Identifier: 13.1.5.2
Parent bin: Cell division > DNA replication > telomere replication
Child terms with annotated genes: Cell division > DNA replication > telomere replication > telomere integrity maintenance complex > component STN1 (1); Cell division > DNA replication > telomere replication > telomere integrity maintenance complex > component TEN1 (1); Cell division > DNA replication > telomere replication > telomere integrity maintenance complex > component CTC1 (1)

Cell division > DNA replication > telomere replication > telomere integrity maintenance complex > component STN1 (1):
spipo1g0114600

Cell division > DNA replication > telomere replication > telomere integrity maintenance complex > component TEN1 (1):
- spipo6g0049100

Cell division > DNA replication > telomere replication > telomere integrity maintenance complex > component CTC1 (1):
spipo4g0071300
